Membrane Metabolism in Psychroserpens jangbogonensis PAMC 27130
Subsystem of EMBL GEMs Psychroserpens jangbogonensis PAMC 27130, a genome-scale metabolic model of Psychroserpens jangbogonensis PAMC 27130. It holds 10 reactions and 1 gene.
The model file names no subsystems; reactions are grouped by the subsystem or pathway that their identifiers have in BiGG, VMH, KEGG or MetaCyc, so a group may be only a fragment of its pathway.

- 3 H+ + (S)-Methylmalonyl-CoA + 2 NADPH + Arachidic acid -> CO2 + CoA + H2O + 2 NADP+ + Methyl behenic acid in the cytosol. FASm220, encoded by WP_033957905.1.
- 3 H+ + (S)-Methylmalonyl-CoA + 2 NADPH + Methyl behenic acid -> CO2 + CoA + H2O + 2 NADP+ + Dimethyl lignoceric acid in the cytosol. FASm240, encoded by WP_033957905.1.
- 3 H+ + (S)-Methylmalonyl-CoA + 2 NADPH + Dimethyl lignoceric acid -> CO2 + CoA + H2O + 2 NADP+ + Tri-methyl hexacosanoate in the cytosol. FASm260, encoded by WP_033957905.1.
- 3 H+ + (S)-Methylmalonyl-CoA + 2 NADPH + Tri-methyl hexacosanoate -> CO2 + CoA + H2O + 2 NADP+ + Tetra-methyl octacosanoate in the cytosol. FASm280, encoded by WP_033957905.1.
- 2 H+ + 2 Tetra-methyl octacosanoate + Phthiocerol A -> 2 H2O + Phthiocerol dimycocerosate A (Mtb) in the cytosol. PDIMAS, no gene assigned.
- 5 L Glutamyl L alanine -> L-Alanine + 5-Oxoproline in the cytosol. GGLUCT2, no gene assigned.
- 14 H+ + 2 Malonyl-CoA + 2 (S)-Methylmalonyl-CoA + 10 NADPH + Eicosanoyl-ACP (n-C20:0) -> 2 CO2 + 4 CoA + 5 H2O + 10 NADP+ + Phthiocerol precursor bound ACP in the cytosol. PREPTHS, no gene assigned.
- H2O + Phthiocerol precursor bound ACP -> Acyl carrier protein + H+ + Phthiocerol precursor in the cytosol. PREPHACPH, no gene assigned.
- H+ + Phthiocerol precursor -> CO2 + Phthiodolone in the cytosol. PHTHDLS, no gene assigned.
- S-Adenosyl-L-methionine + NADPH + Phthiodolone -> S-Adenosyl-L-homocysteine + NADP+ + Phthiocerol A in the cytosol. PHTHS, no gene assigned.